Organism: Myotis myotis. Proteins placed by automatic annotation (unreviewed entries).

Member: ceramide glucosyltransferase (EC 2.4.1.80). Genes: mMyoMyo1_020163 (A0A7J7US70)
  an N-acylsphing-4-enine + UDP-alpha-D-glucose = a beta-D-glucosyl-(1<->1')-N-acylsphing-4-enine + UDP + H(+) [RHEA:12088]
  UDP-alpha-D-xylose + an N-acylsphing-4-enine = a beta-D-xylosyl-(1<->1')-N-acylsphing-4-enine + UDP + H(+) [RHEA:70243]
  N-(9Z-octadecenoyl)-sphing-4-enine + UDP-alpha-D-xylose = beta-D-xylosyl-(1<->1')-N-(9Z-octadecenoyl)-sphing-4-enine + UDP + H(+) [RHEA:70247]
Member: sphingomyelin phosphodiesterase (EC 3.1.4.12). Genes: mMyoMyo1_010910 (A0A7J7R3U2)
  a sphingomyelin + H2O = phosphocholine + an N-acylsphing-4-enine + H(+) [RHEA:19253]
  an N-(acyl)-sphingosylphosphocholine + H2O = an N-acyl-sphingoid base + phosphocholine + H(+) [RHEA:45300]
  1-hexadecanoyl-sn-glycero-3-phosphocholine + H2O = 1-hexadecanoyl-sn-glycerol + phosphocholine + H(+) [RHEA:41119]
  1-O-octadecyl-sn-glycero-3-phosphocholine + H2O = 1-O-octadecyl-sn-glycerol + phosphocholine + H(+) [RHEA:39923]
  a sphingosylphosphocholine + H2O = a sphingoid base + phosphocholine + H(+) [RHEA:45296]
  N-(hexadecanoyl)-sphing-4-enine-1-phosphocholine + H2O = N-hexadecanoylsphing-4-enine + phosphocholine + H(+) [RHEA:45644]
Member: sphingomyelin phosphodiesterase (EC 3.1.4.12). Genes: mMyoMyo1_018009 (A0A7J7SDM2)
  a sphingomyelin + H2O = phosphocholine + an N-acylsphing-4-enine + H(+) [RHEA:19253]
  an N-(acyl)-sphingosylphosphocholine + H2O = an N-acyl-sphingoid base + phosphocholine + H(+) [RHEA:45300]
  1-hexadecanoyl-sn-glycero-3-phosphocholine + H2O = 1-hexadecanoyl-sn-glycerol + phosphocholine + H(+) [RHEA:41119]
  1-O-octadecyl-sn-glycero-3-phosphocholine + H2O = 1-O-octadecyl-sn-glycerol + phosphocholine + H(+) [RHEA:39923]
  a sphingosylphosphocholine + H2O = a sphingoid base + phosphocholine + H(+) [RHEA:45296]
  N-(hexadecanoyl)-sphing-4-enine-1-phosphocholine + H2O = N-hexadecanoylsphing-4-enine + phosphocholine + H(+) [RHEA:45644]
  N-(15Z-tetracosenoyl)sphing-4-enine-1-phosphocholine + H2O = N-(15Z-tetracosenoyl)-sphing-4-enine + phosphocholine + H(+) [RHEA:45320]
  N-(tetracosanoyl)-sphing-4-enine-1-phosphocholine + H2O = N-tetracosanoyl-sphing-4-enine + phosphocholine + H(+) [RHEA:45324]
Member: sphingomyelin phosphodiesterase (EC 3.1.4.12). Genes: mMyoMyo1_018009 (A0A7J7SDD0)
  a sphingomyelin + H2O = phosphocholine + an N-acylsphing-4-enine + H(+) [RHEA:19253]
  N-(hexadecanoyl)-sphing-4-enine-1-phosphocholine + H2O = N-hexadecanoylsphing-4-enine + phosphocholine + H(+) [RHEA:45644]
Member: ceramidase (EC 3.5.1.23). Genes: mMyoMyo1_000194 (A0A7J7UMD4), mMyoMyo1_000195 (A0A7J7VFE8), mMyoMyo1_000193 (A0A7J7XD96)
  an N-acylsphing-4-enine + H2O = sphing-4-enine + a fatty acid [RHEA:20856]
  N-(9Z-octadecenoyl)-sphing-4-enine + H2O = sphing-4-enine + (9Z)-octadecenoate [RHEA:41299]
  an N-acylsphinganine + H2O = sphinganine + a fatty acid [RHEA:33551]
Member: sphingosine N-acyltransferase (EC 2.3.1.24). Genes: mMyoMyo1_002696 (A0A7J7WFS0), mMyoMyo1_002695 (A0A7J7Z1B7)
  sphing-4-enine + a fatty acyl-CoA = an N-acylsphing-4-enine + CoA + H(+) [RHEA:23768]
  sphinganine + octadecanoyl-CoA = N-(octadecanoyl)-sphinganine + CoA + H(+) [RHEA:36547]
  hexacosanoyl-CoA + sphinganine = N-hexacosanoylsphinganine + CoA + H(+) [RHEA:33351]
  eicosanoyl-CoA + sphinganine = N-eicosanoylsphinganine + CoA + H(+) [RHEA:36555]
  tetracosanoyl-CoA + sphinganine = N-tetracosanoylsphinganine + CoA + H(+) [RHEA:33591]
  docosanoyl-CoA + sphinganine = N-docosanoylsphinganine + CoA + H(+) [RHEA:36535]
  sphing-4-enine + octadecanoyl-CoA = N-octadecanoylsphing-4-enine + CoA + H(+) [RHEA:36691]
Member: sphingosine N-acyltransferase (EC 2.3.1.24). Genes: mMyoMyo1_002695 (A0A7J7Z0W8)
  sphing-4-enine + a fatty acyl-CoA = an N-acylsphing-4-enine + CoA + H(+) [RHEA:23768]
  sphinganine + octadecanoyl-CoA = N-(octadecanoyl)-sphinganine + CoA + H(+) [RHEA:36547]
  hexacosanoyl-CoA + sphinganine = N-hexacosanoylsphinganine + CoA + H(+) [RHEA:33351]
  eicosanoyl-CoA + sphinganine = N-eicosanoylsphinganine + CoA + H(+) [RHEA:36555]
  docosanoyl-CoA + sphinganine = N-docosanoylsphinganine + CoA + H(+) [RHEA:36535]
  tetracosanoyl-CoA + sphinganine = N-tetracosanoylsphinganine + CoA + H(+) [RHEA:33591]
  sphing-4-enine + octadecanoyl-CoA = N-octadecanoylsphing-4-enine + CoA + H(+) [RHEA:36691]
Member. Genes: mMyoMyo1_002693 (A0A7J7RRS8), mMyoMyo1_002692 (A0A7J7SPP4), mMyoMyo1_002696 (A0A7J7WFV9)
  sphinganine + octadecanoyl-CoA = N-(octadecanoyl)-sphinganine + CoA + H(+) [RHEA:36547]
Member: sphingosine N-acyltransferase (EC 2.3.1.24). Genes: mMyoMyo1_002693 (A0A7J7RRQ2), mMyoMyo1_002692 (A0A7J7SPQ2)
  sphinganine + octadecanoyl-CoA = N-(octadecanoyl)-sphinganine + CoA + H(+) [RHEA:36547]
  sphing-4-enine + a fatty acyl-CoA = an N-acylsphing-4-enine + CoA + H(+) [RHEA:23768]
  hexacosanoyl-CoA + sphinganine = N-hexacosanoylsphinganine + CoA + H(+) [RHEA:33351]
  eicosanoyl-CoA + sphinganine = N-eicosanoylsphinganine + CoA + H(+) [RHEA:36555]
  tetracosanoyl-CoA + sphinganine = N-tetracosanoylsphinganine + CoA + H(+) [RHEA:33591]
  docosanoyl-CoA + sphinganine = N-docosanoylsphinganine + CoA + H(+) [RHEA:36535]
  sphing-4-enine + octadecanoyl-CoA = N-octadecanoylsphing-4-enine + CoA + H(+) [RHEA:36691]
Member: sphingosine N-acyltransferase (EC 2.3.1.24). Genes: mMyoMyo1_002694 (A0A7J7XEC7)
  sphinganine + octadecanoyl-CoA = N-(octadecanoyl)-sphinganine + CoA + H(+) [RHEA:36547]
  sphing-4-enine + a fatty acyl-CoA = an N-acylsphing-4-enine + CoA + H(+) [RHEA:23768]
  hexacosanoyl-CoA + sphinganine = N-hexacosanoylsphinganine + CoA + H(+) [RHEA:33351]
  eicosanoyl-CoA + sphinganine = N-eicosanoylsphinganine + CoA + H(+) [RHEA:36555]
  docosanoyl-CoA + sphinganine = N-docosanoylsphinganine + CoA + H(+) [RHEA:36535]
  tetracosanoyl-CoA + sphinganine = N-tetracosanoylsphinganine + CoA + H(+) [RHEA:33591]
  sphing-4-enine + octadecanoyl-CoA = N-octadecanoylsphing-4-enine + CoA + H(+) [RHEA:36691]
Member. Genes: mMyoMyo1_020163 (A0A7J7URV8)
  N-(9Z-octadecenoyl)-sphing-4-enine + UDP-alpha-D-xylose = beta-D-xylosyl-(1<->1')-N-(9Z-octadecenoyl)-sphing-4-enine + UDP + H(+) [RHEA:70247]
  UDP-alpha-D-xylose + an N-acylsphing-4-enine = a beta-D-xylosyl-(1<->1')-N-acylsphing-4-enine + UDP + H(+) [RHEA:70243]
Other members. Genes: mMyoMyo1_018322 (A0A7J8A1G5), mMyoMyo1_018321 (A0A7J8ASJ5)

Pathway: sphingolipid metabolism (lipid metabolism) in Myotis myotis.
